MapMan bin: RNA biosynthesis > transcriptional regulation > Homeobox  transcription factor superfamily > transcription factor (HD-ZIP III)
Species: Helianthus annuus
Database: MapMan bin assignment (PLAZA 5.0)
Identifier: 15.5.3.2
Parent bin: RNA biosynthesis > transcriptional regulation > Homeobox  transcription factor superfamily

Genes assigned to this bin (11):
HanXRQChr02g0032221, HanXRQChr02g0050611, HanXRQChr02g0055811, HanXRQChr04g0096011, HanXRQChr09g0250021, HanXRQChr10g0313261, HanXRQChr12g0360991, HanXRQChr13g0396801, HanXRQChr13g0402191, HanXRQChr14g0452731, HanXRQChr16g0501201
